Purine nucleoside salvage in Sphaerochaeta globosa str. Buddy

Class: Purine metabolism. Proteins placed by automatic annotation (unreviewed entries).

Member: purine-nucleoside phosphorylase (EC 2.4.2.1). Genes: SpiBuddy_1534 (F0RZ78)
  a purine D-ribonucleoside + phosphate = a purine nucleobase + alpha-D-ribose 1-phosphate [RHEA:19805]
Other members. Genes: SpiBuddy_2997 (F0RZQ2)
